superpathway of plastoquinol biosynthesis

Organism: Cicer arietinum ICC4958
Source: Carietinum_icc4958Cyc enzyme list, placed on PMN pathways by enzyme name (computationally predicted pathway/genome database)

Steps:
[4-hydroxyphenylpyruvate biosynthesis]
1. L-tyrosine + 2-oxoglutarate <=> 3-(4-hydroxyphenyl)pyruvate + L-glutamate (EC 2.6.1.1, 2.6.1.57, 2.6.1.5, 2.6.1.27; TYROSINE-AMINOTRANSFERASE-RXN)
   enzyme: tyrosine aminotransferase, encoded by Ca_19936, Ca_07604, Ca_26006, Ca_29312, Ca_17765
[nonaprenyl diphosphate biosynthesis I]
2. geranyl diphosphate + 7 3-methylbut-3-en-1-yl diphosphate => all-trans-nonaprenyl diphosphate + 7 diphosphate (EC 2.5.1.84; TRANS-OCTAPRENYLTRANSTRANSFERASE-RXN)
   enzyme: solanesyl diphosphate synthase, encoded by Ca_01018, Ca_01033
[plastoquinol-9 biosynthesis I]
3. 3-(4-hydroxyphenyl)pyruvate + dioxygen => CO2 + homogentisate (EC 1.13.11.27; 4-HYDROXYPHENYLPYRUVATE-DIOXYGENASE-RXN)
   enzyme: 4-hydroxyphenylpyruvate dioxygenase, encoded by Ca_03042, Ca_03086
4. all-trans-nonaprenyl diphosphate + homogentisate + H+ => 2-methyl-6-all-trans-nonaprenyl-1,4-benzoquinol + CO2 + diphosphate (EC 2.5.1.117; RXN-2761)
   enzyme: homogentisate solanyltransferase, encoded by Ca_19703, Ca_02776, Ca_18938
5. S-adenosyl-L-methionine + 2-methyl-6-all-trans-nonaprenyl-1,4-benzoquinol => plastoquinol-9 + S-adenosyl-L-homocysteine + H+ (EC 2.1.1.295; RXN-2762)
   enzyme: 2-methyl-6-solanyl-1,4-benzoquinone methyltransferase, encoded by Ca_09025, Ca_09136

Genes (14): Ca_19936, Ca_07604, Ca_26006, Ca_29312, Ca_17765, Ca_01018, Ca_01033, Ca_03042, Ca_03086, Ca_19703, Ca_02776, Ca_18938, Ca_09025, Ca_09136

Identifier: PWY-5864
Synonyms: superpathway of plastoquinone biosynthesis
Pathway class: Plastoquinol Biosynthesis
Sub-pathways: 4-hydroxyphenylpyruvate biosynthesis; nonaprenyl diphosphate biosynthesis I; plastoquinol-9 biosynthesis I
Linked pathways: L-tyrosine -> L-tyrosine Biosynthesis; geranyl diphosphate -> geranyl diphosphate biosynthesis; (2E,6E)-farnesyl diphosphate -> trans, trans-farnesyl diphosphate biosynthesis; chorismate -> chorismate biosynthesis I
Evidence in the reference record: computational

Summary (from the reference record of this pathway):
Plastoquinone, like ubiquinone, is a benzoquinone electron carrier. Plastoquinone is a member of the photosynthetic electron transport chain and is also a cofactor involved in the desaturation of phytoene in the synthesis of carotenoid, a photosynthetic pigment. It is found in higher plants, cyanobacteria and red, brown and green algae. Plastoquinone was isolated originally in in 1946 from alfalfa, but wasn't identified at the time. It was rediscovered in 1959 and its structure described in the same year (see [PMID 7022156]). The committed step in plastoquinone biosynthesis is condensation of homogentisate (providing the aromatic head) and solanesyl pyrophosphate (providing the hydrophobic prenyl tail). An analogous reaction is found in the pathway for vitamin E biosynthesis. There is some indication that the pathway for plastoquinone biosynthesis in cyanobacteria may be different than that of plants. Inactivation of the cyanobacterial 4-hydroxyphenylpyruvate dioxygenase, which catalyzes the conversion of p-hydroxyphenylpyruvate to homogentisate, while abolishing tocopherol biosynthesis, had no effect on the synthesis of plastoquinone [PMID 12123828]. This finding suggests that plastoquinone may be synthesized in cyanobacteria by a different pathway. However, such an alternative pathway has not been described.
